Lipoprotein biosynthesis (signal peptide cleavage) in Paenibacillus rhizosphaerae

Class: Protein modification. Proteins placed by automatic annotation (unreviewed entries).

Other members. Genes: lspA (BK138_18625, A0A1R1EPW5), lspA (BK138_12380, A0A1R1EV87)
